One subsystem of 2020506.3 (emmamglass/ProbioticsAndWomensHealth), a genome-scale metabolic model of Tetzosporium hominis: 3 reactions and 3 genes.
The model file names no subsystems; reactions are grouped by the subsystem or pathway that their identifiers have in BiGG, VMH, KEGG or MetaCyc, so a group may be only a fragment of its pathway.
The model names genes by KEGG entries, such as panc:E2636_01150. These are probably homologs, not this organism's own genes.

- L-3-Cyanoalanine + L-Glutamate <-> gamma-Glutamyl-beta-cyanoalanine + H2O in the cytosol. (5-Glutamyl)-peptide:amino-acid 5-glutamyltransferase (EC 2.3.2.2), encoded by panc:E2636_01150.
- H2O + (R)-Prunasin <-> Mandelonitrile + ALPHA-D-GLUCOSE in the cytosol. (R)-Prunasin beta-D-glucohydrolase (EC 3.2.1.118), encoded by now:GBF35_11770 or lxy:O159_27230.
- (R)-Prunasin + ALPHA-D-GLUCOSE <-> (R)-Amygdalin + H2O in the cytosol. amygdalin beta-glucosidase (EC 3.2.1.117), encoded by now:GBF35_11770 or lxy:O159_27230.

Genes: panc:E2636_01150, now:GBF35_11770, lxy:O159_27230

Subsystem: Cyanoamino acid metabolism